GMP biosynthesis in Geodermatophilus obscurus

Class: Purine metabolism. Proteins placed by automatic annotation (unreviewed entries).

Sub-pathway: GMP from XMP (L-Gln route)
Step 1 of 1: GMP synthase (glutamine-hydrolyzing) (EC 6.3.5.2). Genes: guaA (SAMN05660359_02000, A0A1I5F9C6)
  XMP + L-glutamine + ATP + H2O = GMP + L-glutamate + AMP + diphosphate + 2 H(+) [RHEA:11680]
